L-histidine biosynthesis in Edaphochlamys debaryana

Class: Amino-acid biosynthesis. Proteins placed by automatic annotation (unreviewed entries).

Sub-pathway: L-histidine from 5-phospho-alpha-D-ribose 1-diphosphate
Step 1 of 9: ATP phosphoribosyltransferase (EC 2.4.2.17). Genes: HYH03_012354 (A0A835XU88)
  1-(5-phospho-beta-D-ribosyl)-ATP + diphosphate = 5-phospho-alpha-D-ribose 1-diphosphate + ATP [RHEA:18473]
Step 3 of 9: phosphoribosyl-AMP cyclohydrolase (EC 3.5.4.19); phosphoribosyl-ATP diphosphatase (EC 3.6.1.31). Genes: HYH03_001464 (A0A836C631)
  1-(5-phospho-beta-D-ribosyl)-5'-AMP + H2O = 1-(5-phospho-beta-D-ribosyl)-5-[(5-phospho-beta-D-ribosylamino)methylideneamino]imidazole-4-carboxamide [RHEA:20049]
  1-(5-phospho-beta-D-ribosyl)-ATP + H2O = 1-(5-phospho-beta-D-ribosyl)-5'-AMP + diphosphate + H(+) [RHEA:22828]
Step 4 of 9: 1-(5-phosphoribosyl)-5-[(5-phosphoribosylamino)methylideneamino]imidazole-4-carboxamide isomerase (EC 5.3.1.16). Genes: HYH03_009910 (A0A835XWZ3)
  1-(5-phospho-beta-D-ribosyl)-5-[(5-phospho-beta-D-ribosylamino)methylideneamino]imidazole-4-carboxamide = 5-[(5-phospho-1-deoxy-D-ribulos-1-ylimino)methylamino]-1-(5-phospho-beta-D-ribosyl)imidazole-4-carboxamide [RHEA:15469]
Step 5 of 9: imidazole glycerol-phosphate synthase (EC 4.3.2.10); glutaminase (EC 3.5.1.2). Genes: HYH03_002115 (A0A835YEM7)
  5-[(5-phospho-1-deoxy-D-ribulos-1-ylimino)methylamino]-1-(5-phospho-beta-D-ribosyl)imidazole-4-carboxamide + L-glutamine = D-erythro-1-(imidazol-4-yl)glycerol 3-phosphate + 5-amino-1-(5-phospho-beta-D-ribosyl)imidazole-4-carboxamide + L-glutamate + H(+) [RHEA:24793]
  L-glutamine + H2O = L-glutamate + NH4(+) [RHEA:15889]
Step 6 of 9: imidazoleglycerol-phosphate dehydratase (EC 4.2.1.19). Genes: HYH03_014746 (A0A835XQU2)
  D-erythro-1-(imidazol-4-yl)glycerol 3-phosphate = 3-(imidazol-4-yl)-2-oxopropyl phosphate + H2O [RHEA:11040]
Step 8 of 9: histidinol-phosphatase (EC 3.1.3.15). Genes: HYH03_010946 (A0A835XVU6)
  L-histidinol phosphate + H2O = L-histidinol + phosphate [RHEA:14465]
Step 9 of 9: histidinol dehydrogenase (EC 1.1.1.23). Genes: HYH03_017411 (A0A835XK58)
  L-histidinol + 2 NAD(+) + H2O = L-histidine + 2 NADH + 3 H(+) [RHEA:20641]

Not placed at a step:
Other members. Genes: HYH03_012356 (A0A836BU74)
